Anaplerotic Reactions in Pacificibacter marinus DSM 25228
Subsystem of EMBL GEMs Pacificibacter marinus DSM 25228, a genome-scale metabolic model of Pacificibacter marinus DSM 25228. It holds 5 reactions and 7 genes.
The model file names no subsystems; reactions are grouped by the subsystem or pathway that their identifiers have in BiGG, VMH, KEGG or MetaCyc, so a group may be only a fragment of its pathway.

- Acetyl-CoA + Glyoxylate + H2O → CoA + H+ + L-Malate in the cytosol. Malate synthase (EC 2.3.3.9), encoded by WP_085849451.1.
- L-Malate + NADP+ → CO2 + NADPH + Pyruvate in the cytosol. Malic enzyme (NADP) (EC 1.1.1.40), encoded by WP_085847113.1 or WP_085849741.1.
- H2O + Diphosphate → H+ + 2 Phosphate in the cytosol. Inorganic diphosphatase (EC 3.6.1.1), encoded by WP_085847047.1 or WP_085849138.1 or WP_085849264.1.
- H2O + Inorganic triphosphate → H+ + Phosphate + Diphosphate in the cytosol. Inorganic triphosphatase (EC 3.6.1.25), encoded by WP_085849138.1 or WP_085849264.1.
- ATP + Oxaloacetate → ADP + CO2 + Phosphoenolpyruvate in the cytosol. Phosphoenolpyruvate carboxykinase (EC 4.1.1.49), encoded by WP_085848174.1.